Glycosaminoglycan degradation - Bemisia tabaci (sweet potato whitefly)
KEGG pathway btab00531
Organism: Bemisia tabaci (sweet potato whitefly) (Eukaryotes > Animals > Insects > other Insecta)
Projected from a reference pathway through KEGG orthologs, so not all of it need apply to this organism.
Class: Metabolism > Glycan biosynthesis and metabolism

Heparan sulfate degradation (module M00078, partly present):
Step 1: Heparan sulfate <=> (GlcA)2 (GlcN)1 (GlcNAc)1 (LIdoA)1 (S)4. Reaction R07811. No gene is listed for this step.
Step 2: (GlcA)2 (GlcN)1 (GlcNAc)1 (LIdoA)1 (S)4 => (GlcA)2 (GlcN)1 (GlcNAc)1 (LIdoA)1 (S)3. G13034 + H2O <=> G13035 + Sulfate (R07812, EC 3.1.6.13). Catalysed by iduronate 2-sulfatase: Ids (109038066).
Step 3: (GlcA)2 (GlcN)1 (GlcNAc)1 (LIdoA)1 (S)3 => (GlcA)2 (GlcN)1 (GlcNAc)1 (S)3. Reaction R07813. No gene is listed for this step.
Step 4: (GlcA)2 (GlcN)1 (GlcNAc)1 (S)3 => (GlcA)2 (GlcN)1 (GlcNAc)1 (S)2. G13036 + H2O <=> G13037 + Sulfate (R07814, EC 3.10.1.1). Catalysed by N-sulfoglucosamine sulfohydrolase: Sgsh (109035959).
Step 5: (GlcA)2 (GlcN)1 (GlcNAc)1 (S)2 => (GlcA)2 (GlcNAc)2 (S)2. Acetyl-CoA + G13037 <=> CoA + G13038 (R07815, EC 2.3.1.78). Catalysed by heparan-alpha-glucosaminide N-acetyltransferase: 109029940, Hgsnat (109029963).
Step 6: (GlcA)2 (GlcNAc)2 (S)2 => (GlcA)2 (GlcNAc)1 (S)2. G13038 + H2O <=> G13039 + N-Acetyl-D-glucosamine (R07816, EC 3.2.1.50). Catalysed by alpha-N-acetylglucosaminidase: Naglu (109035872).
Step 7: (GlcA)2 (GlcNAc)1 (S)2 => (GlcA)2 (GlcNAc)1 (S)1. Reaction R07817. No gene is listed for this step.
Step 8: (GlcA)2 (GlcNAc)1 (S)1 => (GlcA)1 (GlcNAc)1 (S)1. G13040 + H2O <=> G09660 + D-Glucuronate (R07818, EC 3.2.1.31). Catalysed by beta-glucuronidase: 109030411.
Step 9: (GlcA)1 (GlcNAc)1 (S)1 => (GlcA)1 (GlcNAc)1. G09660 + H2O <=> G02632 + Sulfate (R07819, EC 3.1.6.14). Catalysed by N-acetylglucosamine-6-sulfatase: 109031196.

Keratan sulfate degradation (module M00079, partly present):
Step 1: Keratan sulfate => (Gal)2 (GlcNAc)2 (S)3. Reaction R07805. No gene is listed for this step.
Step 2: (Gal)2 (GlcNAc)2 (S)3 => (Gal)2 (GlcNAc)2 (S)2. Reaction R07806. No gene is listed for this step.
Step 3: (Gal)2 (GlcNAc)2 (S)2 => (Gal)1 (GlcNAc)2 (S)2. G01977 + H2O <=> G13073 + D-Galactose (R07807, EC 3.2.1.23). Catalysed by beta-galactosidase: 109038105, 109040561, 109043253, 109043257.
Step 4: (Gal)1 (GlcNAc)2 (S)2 => (Gal)1 (GlcNAc)2 (S)1. G13073 + H2O <=> G13074 + Sulfate (R07808, EC 3.1.6.14). Catalysed by N-acetylglucosamine-6-sulfatase: 109031196.
Step 5: (Gal)1 (GlcNAc)2 (S)1 => (Gal)1 (GlcNAc)1 (S)1. G13074 + H2O <=> G01391 + N-Acetyl-D-glucosamine (R07809, EC 3.2.1.52). Catalysed by hexosaminidase: 109034718, 109038991, 109039878, 109041442, 109042328, 109042529.
Alternative to steps 4-5: (Gal)1 (GlcNAc)2 (S)2 => (Gal)1 (GlcNAc)1 (S)1. G13073 + H2O <=> G01391 + N-Acetyl-D-glucosamine 6-sulfate (R07810, EC 3.2.1.52). Catalysed by hexosaminidase: 109034718, 109038991, 109039878, 109041442, 109042328, 109042529.

Dermatan sulfate degradation (module M00076, partly present):
Step 1: Dermatan sulfate => (GalNAc)2 (GlcA)1 (LIdoA)1 (S)3. Reaction R07820. No gene is listed for this step.
Step 2: (GalNAc)2 (GlcA)1 (LIdoA)1 (S)3 => (GalNAc)2 (GlcA)1 (LIdoA)1 (S)2. G13041 + H2O <=> G13042 + Sulfate (R07821, EC 3.1.6.13). Catalysed by iduronate 2-sulfatase: Ids.
Step 3: (GalNAc)2 (GlcA)1 (LIdoA)1 (S)2 => (GalNAc)2 (GlcA)1 (S)2. Reaction R07822. No gene is listed for this step.
Step 4: (GalNAc)2 (GlcA)1 (S)2 => (GalNAc)2 (GlcA)1 (S)1. G12336 + H2O <=> G13043 + Sulfate (R07823, EC 3.1.6.12). Catalysed by arylsulfatase B: 109036051, 109036852, 109037766, 109039068, 109042265, 109042336, 109042337, 109042345, 109044026, 109044747, 109044749.
Step 5: (GalNAc)2 (GlcA)1 (S)1 => DWA-2. G13043 + H2O <=> DWA-2 + N-Acetylgalactosamine (R07824, EC 3.2.1.35). Catalysed by hyaluronoglucosaminidase: 109042515.

Further reactions:
(GalNAc)2 (GlcA)1 (S)2 => DWA-2. G12336 + H2O <=> DWA-2 + N-Acetylgalactosamine 4-sulfate (R07825, EC 3.2.1.35). Catalysed by hyaluronoglucosaminidase: 109042515.
Hyaluronic acid => (GlcA)2 (GlcNAc)2. Hyaluronic acid + H2O <=> Hyaluronic acid + G00526 (R10905, EC 3.2.1.35). Catalysed by hyaluronoglucosaminidase: 109042515.
(GlcA)2 (GlcNAc)2 => (GlcA)1 (GlcNAc)2. G00526 + H2O <=> G00711 + D-Glucuronate (R10830, EC 3.2.1.31). Catalysed by beta-glucuronidase: 109030411.
